Pathway: Benzoate degradation - Methylocystis heyeri
KEGG pathway mhey00362
Organism: Methylocystis heyeri (Prokaryotes > Bacteria > Alphaproteobacteria > Methylocystis)
The steps and any description are KEGG's general ones. This genome's genes are matched to them by orthology.
Only part of this genome's gene assignments is listed here.
Class: Metabolism > Xenobiotics biodegradation and metabolism

Reactions
  2-Carboxy-2,5-dihydro-5-oxofuran-2-acetate <=> 2-Oxo-2,3-dihydrofuran-5-acetate. 2-Carboxy-2,5-dihydro-5-oxofuran-2-acetate <=> 2-Oxo-2,3-dihydrofuran-5-acetate + CO2 (R03470, EC 4.1.1.44). Catalysed by 4-carboxymuconolactone decarboxylase: H2LOC_009815.
  3-Hydroxypimeloyl-CoA => 3-Oxopimeloyl-CoA. 3-Hydroxypimeloyl-CoA + NAD+ <=> 3-Oxopimeloyl-CoA + NADH + H+ (R05305, EC 1.1.1.35). Catalysed by 3-hydroxyacyl-CoA dehydrogenase / enoyl-CoA hydratase / 3-hydroxybutyryl-CoA epimerase: H2LOC_019570.
  Crotonoyl-CoA => (S)-3-Hydroxybutanoyl-CoA. (S)-3-Hydroxybutanoyl-CoA <=> Crotonoyl-CoA + H2O (R03026, EC 4.2.1.17). Catalysed by enoyl-CoA hydratase: H2LOC_020545; 3-hydroxyacyl-CoA dehydrogenase / enoyl-CoA hydratase / 3-hydroxybutyryl-CoA epimerase: H2LOC_019570.
  (S)-3-Hydroxybutanoyl-CoA => Acetoacetyl-CoA. (S)-3-Hydroxybutanoyl-CoA + NADP+ <=> Acetoacetyl-CoA + NADPH + H+ (R01976, EC 1.1.1.157). Catalysed by 3-hydroxybutyryl-CoA dehydrogenase: H2LOC_013225.
  Acetoacetyl-CoA => Acetyl-CoA. 2 Acetyl-CoA <=> CoA + Acetoacetyl-CoA (R00238, EC 2.3.1.9). Catalysed by acetyl-CoA C-acetyltransferase: H2LOC_002470, H2LOC_016980, H2LOC_019565.
  2,6-Dihydroxybenzoate => Resorcinol. 2,6-Dihydroxybenzoate <=> Resorcinol + CO2 (R11353, EC 4.1.1.103). Catalysed by gamma-resorcylate decarboxylase: H2LOC_012560.
